A KEGG organism pathway
Organism: Adlercreutzia equolifaciens (Prokaryotes > Bacteria > Actinomycetota > Adlercreutzia)
Genes are placed on KEGG's reference pathway by orthology. The organism may not use every step.

Reactions:
L-Glutamate => gamma-L-Glutamyl-L-cysteine. ATP + L-Glutamate + L-Cysteine <=> ADP + Orthophosphate + gamma-L-Glutamyl-L-cysteine (R00894, EC 6.3.2.2). Catalysed by glutamate---cysteine ligase: AEQU_1567.
NADP+ => NADPH. Isocitrate + NADP+ <=> 2-Oxoglutarate + CO2 + NADPH + H+ (R00267, EC 1.1.1.42). Catalysed by isocitrate dehydrogenase: AEQU_0545.

This pathway is Glutathione metabolism - Adlercreutzia equolifaciens.
KEGG pathway aeq00480
Class: Metabolism > Metabolism of other amino acids
